MapMan bin: Cellular respiration > oxidative phosphorylation > NADH dehydrogenase complex > non-core modules > beta subcomplex > component NDUFB7/B18
Species: Lotus japonicus
Database: MapMan bin assignment (MapMan store resource 543)
Identifier: 2.4.1.4.2.6
Parent bin: Cellular respiration > oxidative phosphorylation > NADH dehydrogenase complex > non-core modules > beta subcomplex

Genes assigned to this bin (1):
- lotjagi5g1v0347500
